Riboflavin/FAD biosynthesis in Bernardetia litoralis DSM 6794

Genome GCF_000265505.1 (Bacteroidota); 7 of 12 orthologous groups present.

- ribA, GTP cyclohydrolase II (COG0807; EC 3.5.4.25): FLELI_RS18905 (WP_014799576.1, 416 aa)
- RibD1, Diaminohydroxyphosphoribosylaminopyrimidine deaminase (COG0117; EC 3.5.4.26): FLELI_RS10185 (WP_014797908.1, 360 aa)
- RibD2, 5-amino-6-(5-phosphoribosylamino)uracil reductase (COG1985; EC 1.1.1.193): FLELI_RS10185 (WP_014797908.1, 360 aa)
- RibB, 3,4-dihydroxy-2-butanone 4-phosphate synthase (COG0108; EC 4.1.99.12): FLELI_RS18905 (WP_014799576.1, 416 aa)
- RibE, 6,7-dimethyl-8-ribityllumazine synthase (COG0054; EC 2.5.1.78): FLELI_RS18745 (WP_014799545.1, 172 aa)
- RibC, Riboflavin synthase (COG0307; EC 2.5.1.9): FLELI_RS07695 (WP_014797451.1, 206 aa)
- RibF1, FAD synthase (COG0196; EC 2.7.7.2): FLELI_RS03775 (WP_014796696.1, 311 aa)
Not found in this genome: gch3 (COG2429), ArfB (COG1402), RibCA (COG1731), RifK (COG1339), RibL (COG0615)
